Pathway: Ubiquinone and other terpenoid-quinone biosynthesis - Mycetocola spongiae
KEGG pathway mspo00130
Organism: Mycetocola spongiae (Prokaryotes > Bacteria > Actinomycetota > Mycetocola)
Derived from the reference map by orthology, which does not show that the pathway is active here.
Class: Metabolism > Metabolism of cofactors and vitamins

Ubiquinone (UQ), also called coenzyme Q, and plastoquinone (PQ) are electron carriers in oxidative phosphorylation and photosynthesis, respectively. The quinoid nucleus of ubiquinone is derived from the shikimate pathway; 4-hydroxybenzoate is directly formed from chorismate in bacteria, while it can be formed from either chorismate or tyrosine in yeast. The following biosynthesis of terpenoid moiety involves reactions of prenylation, decarboxylation, and three hydroxylations alternating with three methylations. The order of these reactions are somewhat different between bacteria and yeast. Phylloquinone (vitamin K1), menaquinone (vitamin K2), and tocopherol (vitamin E) are fat-soluble vitamins. Phylloquinone is a compound present in all photosynthetic plants serving as a cofactor for photosystem I-mediated electron transport. Menaquinone is an obligatory component of the electron-transfer pathway in bacteria.

Menaquinone biosynthesis, chorismate (+ polyprenyl-PP) => menaquinol (module M00116, partly present):
1. Chorismate <=> Isochorismate (R01717, EC 5.4.4.2). Catalysed by menaquinone-specific isochorismate synthase: KXZ72_08030.
2. Isochorismate => 2-Succinyl-5-enolpyruvyl-6-hydroxy-3-cyclohexene-1-carboxylate. Isochorismate + 2-Oxoglutarate <=> 2-Succinyl-5-enolpyruvyl-6-hydroxy-3-cyclohexene-1-carboxylate + CO2 (R08165, EC 2.2.1.9). Catalysed by 2-succinyl-5-enolpyruvyl-6-hydroxy-3-cyclohexene-1-carboxylate synthase: menD (KXZ72_08065).
3. 2-Succinyl-5-enolpyruvyl-6-hydroxy-3-cyclohexene-1-carboxylate => (1R,6R)-6-Hydroxy-2-succinylcyclohexa-2,4-diene-1-carboxylate. Reaction R08166. No gene is listed for this step.
4. (1R,6R)-6-Hydroxy-2-succinylcyclohexa-2,4-diene-1-carboxylate => 2-Succinylbenzoate. 2-Succinylbenzoate + H2O <=> (1R,6R)-6-Hydroxy-2-succinylcyclohexa-2,4-diene-1-carboxylate (R04031, EC 4.2.1.113). Catalysed by o-succinylbenzoate synthase: KXZ72_08150.
5. 2-Succinylbenzoate => 2-Succinylbenzoyl-CoA. ATP + 2-Succinylbenzoate + CoA <=> AMP + Diphosphate + 2-Succinylbenzoyl-CoA (R04030, EC 6.2.1.26). Catalysed by o-succinylbenzoate---CoA ligase: KXZ72_08085.
6. 2-Succinylbenzoyl-CoA <=> 1,4-Dihydroxy-2-naphthoyl-CoA. 2-Succinylbenzoyl-CoA <=> 1,4-Dihydroxy-2-naphthoyl-CoA + H2O (R07263, EC 4.1.3.36). Catalysed by naphthoate synthase: KXZ72_08090.
7. 1,4-Dihydroxy-2-naphthoyl-CoA => 1,4-Dihydroxy-2-naphthoate. Reaction R07262. No gene is listed for this step.
8. 1,4-Dihydroxy-2-naphthoate + all-trans-Polyprenyl diphosphate => Demethylmenaquinol. all-trans-Polyprenyl diphosphate + 1,4-Dihydroxy-2-naphthoate <=> Demethylmenaquinol + Diphosphate + CO2 (R10757, EC 2.5.1.74). Catalysed by 1,4-dihydroxy-2-naphthoate polyprenyltransferase: KXZ72_08080.
9. Demethylmenaquinol => Menaquinol. Demethylmenaquinol + S-Adenosyl-L-methionine <=> Menaquinol + S-Adenosyl-L-homocysteine (R09736, EC 2.1.1.163). Catalysed by demethylmenaquinone methyltransferase / 2-methoxy-6-polyprenyl-1,4-benzoquinol methylase: KXZ72_08025.

Further reactions:
- 2-Methoxy-6-all-trans-polyprenyl-1,4-benzoquinol => 5-Methoxy-2-methyl-3-(all-trans-polyprenyl)benzene-1,4-diol. S-Adenosyl-L-methionine + 2-Methoxy-6-all-trans-polyprenyl-1,4-benzoquinol <=> S-Adenosyl-L-homocysteine + 5-Methoxy-2-methyl-3-(all-trans-polyprenyl)benzene-1,4-diol (R09737, EC 2.1.1.201). Catalysed by demethylmenaquinone methyltransferase / 2-methoxy-6-polyprenyl-1,4-benzoquinol methylase: KXZ72_08025.
- Phylloquinone => Phylloquinol. Phylloquinone + NADH + H+ <=> Phylloquinol + NAD+ (R03816, EC 1.6.5.2). Catalysed by NAD(P)H dehydrogenase (quinone): KXZ72_13870; NAD(P)H dehydrogenase (quinone): KXZ72_09005, KXZ72_13275.
- Menaquinone => Menaquinol. Menaquinone + H+ + NADH <=> Menaquinol + NAD+ (R02964, EC 1.6.5.2). Catalysed by NAD(P)H dehydrogenase (quinone): KXZ72_13870; NAD(P)H dehydrogenase (quinone): KXZ72_09005, KXZ72_13275.
- 2-Polyprenyl-6-methoxy-1,4-benzoquinone + S-Adenosyl-L-methionine <=> 2-Polyprenyl-3-methyl-6-methoxy-1,4-benzoquinone + S-Adenosyl-L-homocysteine (R08774). Catalysed by demethylmenaquinone methyltransferase / 2-methoxy-6-polyprenyl-1,4-benzoquinol methylase: KXZ72_08025.

Compounds on the reference map, across all species:
L-Tyrosine; 4-Hydroxybenzoate; p-Coumaroyl-CoA; Chorismate; Geranyl diphosphate; Geranylgeranyl diphosphate; Ubiquinol; trans-Cinnamate; Homogentisate; 4-Coumarate; Menaquinone; Isochorismate; 3-(4-Hydroxyphenyl)pyruvate; Phylloquinone; alpha-Tocopherol; gamma-Tocopherol; 2-Succinylbenzoate; 4-Hydroxybenzoyl-CoA; 2-Succinylbenzoyl-CoA; Phylloquinol; 1,4-Dihydroxy-2-naphthoate; (R)-3-(4-Hydroxyphenyl)lactate; 4-(beta-D-Glucosyloxy)benzoate; all-trans-Nonaprenyl diphosphate; Phytyl diphosphate; 2-Polyprenylphenol; (1R,6R)-6-Hydroxy-2-succinylcyclohexa-2,4-diene-1-carboxylate; Menaquinol; all-trans-Polyprenyl diphosphate; 4-Hydroxy-3-polyprenylbenzoate; Vitamin K1 epoxide; Spirodilactone; Geranylhydroquinone; 2-Phytyl-1,4-naphthoquinone; delta-Tocopherol; beta-Tocopherol; alpha-Tocotrienol; beta-Tocotrienol; gamma-Tocotrienol; delta-Tocotrienol; 1,4-Dihydroxy-2-naphthoyl-CoA; 2-Methyl-6-phytylquinol; 2,3-Dimethyl-5-phytylquinol; 2-Succinyl-5-enolpyruvyl-6-hydroxy-3-cyclohexene-1-carboxylate; Plastoquinol-9; Futalosine; Dehypoxanthine futalosine; Cyclic dehypoxanthine futalosine; 1,4-Dihydroxy-6-naphthoate; Shikonin; 2-Polyprenyl-6-hydroxyphenol; 2-Polyprenyl-6-methoxyphenol; 3,4-Dihydroxy-5-polyprenylbenzoate; 3-Methoxy-4-hydroxy-5-polyprenylbenzoate; 2-Methyl-6-solanyl-1,4-benzoquinol; Geranyl-hydroxybenzoate; 3''-Hydroxy-geranylhydroquinone; Deoxyshikonin; Dihydroechinofuran; Dihydroshikonofuran; Demethylmenaquinol; 2-Methoxy-6-all-trans-polyprenyl-1,4-benzoquinol; 5-Methoxy-2-methyl-3-(all-trans-polyprenyl)benzene-1,4-diol; 2,3-Epoxymenaquinone; 6-Geranylgeranyl-2-methylbenzene-1,4-diol; 6-Geranylgeranyl-2,3-dimethylbenzene-1,4-diol; 3-[(1-Carboxyvinyl)oxy]benzoate; 6-Amino-6-deoxyfutalosine; Demethylphylloquinol; 3-Demethylubiquinol; 2-Carboxy-1,4-naphthoquinone

Related pathways:
- Oxidative phosphorylation; Phenylalanine, tyrosine and tryptophan biosynthesis; Terpenoid backbone biosynthesis
